Organism: Rhizobium pisi. Proteins placed by automatic annotation (unreviewed entries).

Member: anhydro-N-acetylmuramic acid kinase (EC 2.7.1.170). Genes: anmK (FHS26_002679, A0A3R9BL61)
  1,6-anhydro-N-acetyl-beta-muramate + ATP + H2O = N-acetyl-D-muramate 6-phosphate + ADP + H(+) [RHEA:24952]

Pathway: 1,6-anhydro-N-acetylmuramate degradation (amino-sugar metabolism) in Rhizobium pisi.
